Pathway: Tryptophan metabolism - Barnesiella viscericola
KEGG pathway bvs00380
Organism: Barnesiella viscericola (Prokaryotes > Bacteria > Bacteroidota > Barnesiella)
The steps and any description are KEGG's general ones. This genome's genes are matched to them by orthology.
Only part of this genome's gene assignments is listed here.
Class: Metabolism > Amino acid metabolism

## Reactions
- Indole-3-acetaldehyde => Indole-3-acetate. Indole-3-acetaldehyde + NAD+ + H2O <=> Indole-3-acetate + NADH + H+ (R02678, EC 1.2.1.3). Catalysed by aldehyde dehydrogenase (NAD+): BARVI_02455.
- 2-Oxoadipate => Glutaryl-CoA. 2-Oxoadipate + CoA + NAD+ <=> Glutaryl-CoA + CO2 + NADH + H+ (R01933, EC 1.2.1.-). Catalysed by dihydrolipoyl dehydrogenase: BARVI_01845.
- 5-Hydroxyindoleacetaldehyde => 5-Hydroxyindoleacetate. 5-Hydroxyindoleacetaldehyde + NAD+ + H2O <=> 5-Hydroxyindoleacetate + H+ + NADH (R04903, EC 1.2.1.3). Catalysed by aldehyde dehydrogenase (NAD+): BARVI_02455.
